Sulfur relay system - Bacillus tequilensis
KEGG pathway bteq04122
Organism: Bacillus tequilensis (Prokaryotes > Bacteria > Bacilli > Bacillus)
Derived from the reference map by orthology, which does not show that the pathway is active here.
Only part of this genome's gene assignments is listed here.
Class: Genetic Information Processing > Folding, sorting and degradation

Ubiquitin and ubiquitin-like proteins (Ubls) are signalling messengers that control many cellular functions, such as cell proliferation, apoptosis, and DNA repair. It is suggested that Ub-protein modification evolved from prokaryotic sulfurtransfer systems. Molybdenum cofactor (Moco) and thiamin are sulfur-containing cofactors whose biosynthesis includes a key sulfur transfer step that uses unique sulfur carrier proteins, MoaD and ThiS. Ubiquitin, MoaD, and ThiS are all structurally related proteins whose C-termini are activated through adenylation by homologous E1-like enzymes. s2T biosynthesis may share similar chemistry with Moco and thiamin synthesis. In Saccharomyces cerevisiae, Urm1 and Uba4 function as part of a ubl protein conjugation system, though they have sequence homology to bacterial sulfur-transfer enzymes and the ability to function in sulfur transfer.

Interactions and regulation (reference wiring, genes placed by orthology)
- Key: -> activation, -| inhibition, => induced expression, =| repressed expression, --- binding, -+- dissociation, ..> indirect effect, -/- lost interaction, ... state change.
- moaD --- G4P54_07470 [moeB]/G4P54_09115 [moeZR]
- moaD -> G4P54_07485 [MOCS2B]
- G4P54_14005 [iscS]/G4P54_14200 [iscS]/G4P54_15075 [iscS] -> G4P54_07470 [moeB]/G4P54_09115 [moeZR]
- G4P54_14005 [iscS]/G4P54_14200 [iscS]/G4P54_15075 [iscS] -> thiI
- thiI --- G4P54_06155 [thiF]
- thiS -> G4P54_06155 [thiF]

Genes
- mnmA (G4P54_14000): tRNA 2-thiouridine(34) synthase MnmA [K00566; EC 2.8.1.13]
- G4P54_06155: thiazole biosynthesis adenylyltransferase ThiF [K03148; EC 2.7.7.73]
- thiI (G4P54_15070): tRNA 4-thiouridine(8) synthase ThiI [K03151; EC 2.8.1.4]
- thiS (G4P54_06145): sulfur carrier protein [K03154]
- G4P54_07485: molybdenum cofactor biosynthesis protein MoaE [K03635; EC 2.8.1.12]
- moaD (G4P54_07490): sulfur-carrier protein [K03636]
- moaC (G4P54_03285): cyclic pyranopterin monophosphate synthase MoaC [K03637; EC 4.6.1.17]
- G4P54_15010: molybdenum cofactor biosynthesis protein MoaB [K03638; EC 2.7.7.75]
- moaA (G4P54_18925): GTP 3',8-cyclase MoaA [K03639; EC 4.1.99.22]
- G4P54_14005: cysteine desulfurase [K04487; EC 2.8.1.7]
- G4P54_14200: aminotransferase class V-fold PLP-dependent enzyme [K04487; EC 2.8.1.7]
- G4P54_15075: cysteine desulfurase [K04487; EC 2.8.1.7]
- G4P54_07470: thiamine biosynthesis protein MoeB [K21029; EC 2.7.7.80]
- G4P54_09115: methyltransferase domain-containing protein [K21147; EC 2.7.7.80, 2.7.7.-, 2.8.1.11, 2.8.1.-]
